# RNA biosynthesis > RNA polymerase II-dependent transcription > transcription elongation > SPT6-IWS1 transcription elongation complex > component IWS1

Organism: Chlamydomonas reinhardtii
Source: MapMan bin assignment (PLAZA 5.0)

Genes assigned to this bin (1):
- CHLRE_10g441000v5 (uncharacterized protein)

Identifier: 15.3.5.4.2
Parent bin: RNA biosynthesis > RNA polymerase II-dependent transcription > transcription elongation > SPT6-IWS1 transcription elongation complex
